Phospholipid biosynthesis in Mycoavidus cysteinexigens B1EB

Genome GCF_003966915.1 (Betaproteobacteria); 6 of 8 orthologous groups present.

- PlsC, 1-acyl-sn-glycerol-3-phosphate acyltransferase (COG0204; EC 2.3.1.51): MCB1EB_RS02700 (WP_045363130.1, 266 aa), MCB1EB_RS09885 (WP_045364698.1, 249 aa)
- CdsA, CDP-diglyceride synthetase (COG0575; EC 2.7.7.41): MCB1EB_RS04405 (WP_045362691.1, 299 aa)
- Cls, Phosphatidylserine/phosphatidylglycerophosphate/cardiolipin synthase (COG1502; EC 2.7.8.8): MCB1EB_RS05365 (WP_045362347.1, 482 aa), MCB1EB_RS10370 (WP_045364530.1, 190 aa)
- Psd, Phosphatidylserine decarboxylase (COG0688; EC 4.1.1.65): MCB1EB_RS05720 (WP_026920568.1, 212 aa)
- PgsA, Phosphatidylglycerophosphate synthase (COG0558; EC 2.7.8.5): MCB1EB_RS03405 (WP_045362970.1, 204 aa)
- PgpA, Phosphatidylglycerophosphatase A (COG1267; EC 3.1.3.27): MCB1EB_RS00705 (WP_045363675.1, 180 aa)
Not found in this genome: PlsB (COG2937), PgpB (COG0671)
